Organism: Coffea canephora
Source: MapMan bin assignment (PLAZA 5.0)

Genes assigned to this bin (1):
- Cc10_g05620

MapMan bin: Phytohormone action > signalling peptides > NCRP (non-cysteine-rich-peptide) category > CIF-peptide activity > TWS-precursor polypeptide (TWS1)
Identifier: 11.10.1.4.1
Parent bin: Phytohormone action > signalling peptides > NCRP (non-cysteine-rich-peptide) category > CIF-peptide activity
